Biosynthesis of siderophore group nonribosomal peptides - Streptomyces nodosus
KEGG pathway snq01053
Organism: Streptomyces nodosus (Prokaryotes > Bacteria > Actinomycetota > Streptomyces)
The steps and any description are KEGG's general ones. This genome's genes are matched to them by orthology.
Class: Metabolism > Metabolism of terpenoids and polyketides

Reactions
- 2,3-Dihydroxybenzoate => Enterochelin. 6 ATP + 3 2,3-Dihydroxybenzoate + 3 L-Serine <=> Enterochelin + 6 AMP + 6 Diphosphate (R07644, EC 6.3.2.14). Catalysed by 2,3-dihydroxybenzoate---[aryl-carrier protein] ligase: CP978_29865.
- Isochorismate => Salicylate. Isochorismate <=> Salicylate + Pyruvate (R06602, EC 4.2.99.21). Catalysed by salicylate synthetase: CP978_29915.

Other genes on the map
- CP978_29875: non-ribosomal peptide synthetase [K12240; EC 6.2.1.69]

Compounds on the reference map, across all species
Citrate; 2,3-Dihydroxybenzoate; 3,4-Dihydroxybenzoate; Chorismate; Spermidine; Salicylate; Isochorismate; 3-Dehydroshikimate; (2S,3S)-2,3-Dihydro-2,3-dihydroxybenzoate; Enterochelin; Vibriobactin; Pyochelin; Yersiniabactin; Mycobactin S; Corynebactin; Myxochelin A; Myxochelin B; 3,4-Dihydroxybenzoyl-[aryl-carrier protein]; (3,4-Dihydroxybenzoyl)adenylate; N-Citryl-spermidine; N1-(3,4-Dihydroxybenzoyl)-N8-citryl spermidine; N8,N'8-Citryl-bis(spermidine); N1-(3,4-Dihydroxybenzoyl)-N8,N'8-citryl-bis(spermidine); Petrobactin

Related pathways
- Phenylalanine, tyrosine and tryptophan biosynthesis
